Gut microbiome atlas model msp_1996: Propanoate metabolism
Organism: unclassified Candidatus Gastranaerophilales (metagenomic species pangenome msp_1996)
4 reactions.
The model file names no subsystems; reactions are grouped by the subsystem or pathway that their identifiers have in BiGG, VMH, KEGG or MetaCyc, so a group may be only a fragment of its pathway.

- Methylisocitrate => Pyruvate + Succinate in the cytosol. (2S,3R)-3-Hydroxybutane-1,2,3-tricarboxylate pyruvate-lyase (EC 4.1.3.30), no gene assigned.
- NADH + H+ + 2-Oxobutyrate => NAD + 2-Hydroxybutyrate in the cytosol. 2-Hydroxybutyrate:NAD+ oxidoreductase (EC 1.1.1.27), no gene assigned.
- Acetate + Acetoacetyl-CoA <=> Acetyl-CoA + Acetoacetate in the cytosol. Acetoacetyl-CoA:acetate CoA-transferase (EC 2.8.3.8), no gene assigned.
- NADH + H+ + Propanal => NAD + Optal in the cytosol. Propane-1,3-diol:NAD+ 1-oxidoreductase (EC 1.1.1.202), no gene assigned.